Organism: Marchantia polymorpha
Source: MapMan bin assignment (PLAZA 5.0)

Genes assigned to this bin (1):
- Mapoly0090s0093

MapMan bin: Protein biosynthesis > organelle machinery > plastidial ribosome > large ribosomal subunit proteome > component psPSRP6
Identifier: 17.7.2.1.33
Parent bin: Protein biosynthesis > organelle machinery > plastidial ribosome > large ribosomal subunit proteome
